GMP biosynthesis in Chitinophaga varians

Class: Purine metabolism. Proteins placed by automatic annotation (unreviewed entries).

Sub-pathway: GMP from XMP (L-Gln route)
Step 1 of 1: GMP synthase (glutamine-hydrolyzing) (EC 6.3.5.2). Genes: guaA (HGH92_06580, A0A847RQG9)
  XMP + L-glutamine + ATP + H2O = GMP + L-glutamate + AMP + diphosphate + 2 H(+) [RHEA:11680]
